DTTP biosynthesis in Botrimarina mediterranea

Class: Pyrimidine metabolism. Proteins placed by automatic annotation (unreviewed entries).

Member: thymidylate synthase (EC 2.1.1.45). Genes: thyA2 (Spa11_43320, A0A518KE89)
  dUMP + (6R)-5,10-methylene-5,6,7,8-tetrahydrofolate = 7,8-dihydrofolate + dTMP [RHEA:12104]
